Pathway: D-Amino acid metabolism - Paenibacillus nuruki
KEGG pathway pnk00470
Organism: Paenibacillus nuruki (Prokaryotes > Bacteria > Bacilli > Paenibacillus)
Projected from a reference pathway through KEGG orthologs, so not all of it need apply to this organism.
Class: Metabolism > Metabolism of other amino acids

Staphylopine biosynthesis, L-histidine => staphylopine (module M00949, complete in this genome)
Step 1: L-Histidine <=> D-Histidine (R12313, EC 5.1.1.24). Catalysed by histidine racemase: AASFL403_06940.
Step 2: D-Histidine => (2S)-2-Amino-4-{[(1R)-1-carboxy-2-(1H-imidazol-4-yl)ethyl]amino}butanoate. S-Adenosyl-L-methionine + D-Histidine <=> (2S)-2-Amino-4-{[(1R)-1-carboxy-2-(1H-imidazol-4-yl)ethyl]amino}butanoate + 5'-Methylthioadenosine (R12341, EC 2.5.1.152). Catalysed by histidine 2-aminobutanoyltransferase: AASFL403_06945.
Step 3: (2S)-2-Amino-4-{[(1R)-1-carboxy-2-(1H-imidazol-4-yl)ethyl]amino}butanoate => Staphylopine. Staphylopine + NADP+ + H2O <=> (2S)-2-Amino-4-{[(1R)-1-carboxy-2-(1H-imidazol-4-yl)ethyl]amino}butanoate + Pyruvate + NADPH + H+ (R12237, EC 1.5.1.52). Catalysed by staphylopine/pseudopaline/yersinopine dehydrogenase: AASFL403_06950.

Further reactions
- L-Alanine <=> D-Alanine (R00401, EC 5.1.1.1). Catalysed by alanine racemase: alr (AASFL403_13430).
- D-Alanine => D-Alanyl-D-alanine. ATP + 2 D-Alanine <=> ADP + Orthophosphate + D-Alanyl-D-alanine (R01150, EC 6.3.2.4). Catalysed by D-alanine-D-alanine ligase: AASFL403_16230.
- D-Glutamine => D-Glutamate. D-Glutamine + H2O <=> D-Glutamate + Ammonia (R01579, EC 3.5.1.2). Catalysed by glutaminase: glsA (AASFL403_21370); phosphoribosylformylglycinamidine synthase subunit PurQ / glutaminase: purQ (AASFL403_15855).
- D-Glutamate => UDP-N-acetylmuramoyl-L-alanyl-D-glutamate. ATP + UDP-N-acetylmuramoyl-L-alanine + D-Glutamate <=> ADP + Orthophosphate + UDP-N-acetylmuramoyl-L-alanyl-D-glutamate (R02783, EC 6.3.2.9). Catalysed by UDP-N-acetylmuramoylalanine--D-glutamate ligase: murD (AASFL403_03675).
- L-Glutamate <=> D-Glutamate (R00260, EC 5.1.1.3). Catalysed by glutamate racemase: murI (AASFL403_03945), racE (AASFL403_11315).
- D-Cysteine => Pyruvate. D-Cysteine + H2O <=> Hydrogen sulfide + Ammonia + Pyruvate (R01874, EC 4.4.1.15). Catalysed by D-cysteine desulfhydrase: AASFL403_11420.
- LL-2,6-Diaminoheptanedioate <=> meso-2,6-Diaminoheptanedioate (R02735, EC 5.1.1.7). Catalysed by diaminopimelate epimerase: dapF (AASFL403_04145).
- meso-2,6-Diaminoheptanedioate => L-Lysine. meso-2,6-Diaminoheptanedioate <=> L-Lysine + CO2 (R00451, EC 4.1.1.20). Catalysed by diaminopimelate decarboxylase: lysA (AASFL403_04745), AASFL403_12215.
- Pseudopaline + NADP+ + H2O <=> N-[(3S)-3-Amino-3-carboxypropyl]-L-histidine + 2-Oxoglutarate + NADPH + H+ (R13703). Catalysed by staphylopine/pseudopaline/yersinopine dehydrogenase: AASFL403_06950.

Modules complete in this genome
- Staphylopine biosynthesis, L-histidine => staphylopine (M00949)
